EMBL GEMs Streptomyces davawensis JCM 4913: genome-scale metabolic model of Streptomyces davawensis JCM 4913
Built automatically with CarveMe from the RefSeq genome (Machado et al. 2018, PMID 30192979).

The model has 1945 reactions, 1314 metabolites and 1185 genes. Metabolites by compartment: cytosol 872, periplasm 221, extracellular space 221.
The model file names no subsystems; reactions are grouped by the subsystem or pathway that their identifiers have in BiGG, VMH, KEGG or MetaCyc, so a group may be only a fragment of its pathway.

Subsystems (reactions, genes):
- Exchange and demand reactions: 223, 0
- Transport, Inner Membrane: 154, 87
- Cofactor and Prosthetic Group Biosynthesis: 126, 132
- Transport: 115, 117
- Cell Envelope Biosynthesis: 115, 61
- Alternate Carbon Metabolism: 108, 128
- Nucleotide Salvage Pathway: 108, 74
- Transport, Outer Membrane Porin: 97, 2
- Glycerophospholipid metabolism: 97, 23
- Membrane Lipid Metabolism: 51, 38
- Arginine and proline metabolism: 45, 48
- Transport, extracellular: 39, 29
- Inorganic Ion Transport and Metabolism: 30, 21
- Oxidative Phosphorylation: 30, 51
- Glycolysis / Gluconeogenesis: 22, 42
- Reactions with no subsystem: 22, 19
- Valine, leucine, and isoleucine metabolism: 21, 23
- Transport, Outer Membrane: 20, 2
- Purine and Pyrimidine Biosynthesis: 20, 29
- Tyrosine, Tryptophan, and Phenylalanine Metabolism: 19, 28
- Methionine Metabolism: 18, 12
- Murein Recycling: 17, 10
- Histidine metabolism: 17, 20
- Pyruvate metabolism: 15, 22
- Folate Metabolism: 14, 16
- Membrane Metabolism: 13, 8
- Threonine and Lysine Metabolism: 13, 22
- Fatty Acid Metabolism: 13, 10
- Murein Biosynthesis: 12, 5
- Vitamins and Cofactor Biosynthesis: 11, 11
- Cysteine Metabolism: 11, 18
- Amino acids and related molecules: 11, 8
- Nitrogen metabolism: 10, 11
- Glycine and Serine Metabolism: 10, 21
- Carbohydrates and related molecules: 9, 9
- Pentose phosphate pathway: 9, 14
- Aromatic Compounds Degradation, B Ketoadipate pathway: 8, 9
- Citric Acid Cycle: 8, 15
- Phosphate and sulfur: 8, 1
- Anaplerotic Reactions: 8, 8
- Tyrosine metabolism: 7, 7
- Aromatic Compound degradation: 7, 7
- Alanine and Aspartate Metabolism: 7, 14
- Redox Metabolism: 7, 9
- Central Metabolism: 7, 13
- PHAs Metabolism: 6, 1
- Lipids: 6, 7
- Lysine metabolism: 6, 6
- Sterol Biosynthesis: 6, 3
- Fatty acid activation: 6, 9
- Xylan Metabolism: 6, 4
- Other Amino Acid Metabolism: 5, 5
- Starch and sucrose metabolism: 5, 5
- Valine, leucine and isoleucine degradation: 5, 4
- Glutamate metabolism: 5, 12
- Glucan Metabolism: 5, 4
- Glyoxylate Metabolism: 5, 4
- Nucleotides and nucleic acids: 4, 1
- TCA cycle: 4, 5
- Sulfur metabolism: 4, 4
- Methylglyoxal Metabolism: 4, 7
- 4 hydroxyphenylacetate catabolism: 4, 6
- Membrane bioenergetics: 4, 6
- Polyprenyl Metabolism: 4, 1
- Pyrimidine metabolism: 4, 3
- Fructose and mannose metabolism: 4, 8
- Glycine, serine, alanine, and threonine metabolism: 4, 6
- Glycolysis: 3, 2
- Fatty Acid Degradation: 3, 8
- Propanoate metabolism: 3, 8
- Nucleotide Metabolism: 3, 4
- Glycerolipid metabolism: 3, 7
- Energy Metabolism: 3, 3
- Galactose metabolism: 3, 2
- Putative Transporters: 3, 2
- Glyoxylate and dicarboxylate metabolism: 3, 6
- Fatty acid synthesis: 3, 2
- Mannan Metabolism: 3, 1
- Nucleotides: 2, 3
- Purine synthesis: 2, 1
- Coenzymes and prosthetic groups: 2, 2
- Amino Acid Metabolism: 2, 3
- Purine metabolism: 2, 2
- Glycine, serine and threonine metabolism: 2, 4
- Alternate Carbon and Nitrogen source, Amines and Polyamines Metabolism: 2, 3
- Butanoate metabolism: 2, 5
- Secondary transporters: 2, 0
- Riboflavin metabolism: 2, 3
- Respiratory chain: 2, 3
- Glutathione metabolism: 2, 2
- Channel-type facilitator: 2, 2
- Laminarine Metabolism: 2, 3
- Sugar Metabolism: 2, 2
- NAD Metabolism: 2, 1
- Biomass and maintenance functions: 2, 5
- Gluconeogenesis: 2, 3
- Respiration: 2, 2
- Benzoate degradation: 1, 3
- Urea cycle and metabolism of amino groups: 1, 1
- Aminosugars metabolism: 1, 1
- Transport of unknown mechanism: 1, 0
- IMP Biosynthesis: 1, 3
- Ubiquinone Biosynthesis: 1, 1
- Urea cycle/amino group metabolism: 1, 1
- Folate biosynthesis: 1, 1
- UTP/CTP de novo Synthesis: 1, 1
- Phenylacetyl-CoA pathway: 1, 3
- Cellulose Metabolism: 1, 1
- Methane metabolism: 1, 2
- Wood Ljungadhl Pathway: 1, 1
- Iron uptake and metabolism: 1, 0
- One carbon pool by folate: 1, 1
- Calvin cycle/Pentose phosphate pathway: 1, 1
- Terpenoid backbone biosynthesis: 1, 1
- ICIT transport: 1, 1
- Fatty acid elongation: 1, 2
- Inositol phosphate metabolism: 1, 2
- 1 2 Propanediol Catabolism: 1, 1
- Inositol Metabolism: 1, 1
- Nicotinate and nicotinamide metabolism: 1, 1
- Other: 1, 0
- Nitrite metabolism: 1, 1
- Aromatic Acid Breakdown: 1, 1
- Phenylalanine metabolism: 1, 5
- CoA Biosynthesis: 1, 1
- Raffinose Metabolism: 1, 2
- Alternate Carbon source: 1, 1
- Cofactor Metabolism: 1, 1
- Alanine, aspartate and glutamate metabolism: 1, 1
- Cofactor and Prosthetic Group Metabolism: 1, 3
- ATP-driven transport: 1, 5
- Tryptophan metabolism: 1, 4
- Transport, ABC system: 1, 5

Biomass reaction Biomass reaction: 0.000215957 10-Formyltetrahydrofolate + 0.497466 L-Alanine + 0.000215957 S-Adenosyl-L-methionine + 0.286451 L-Arginine + 0.233442 L-Asparagine + 0.233442 L-Aspartate + 52.4155 ATP + 0.00504062 Calcium + 0.00504062 Chloride + 0.000557809 Coenzyme A + 9.68419e-05 Co2+ + 0.129292 CTP + 0.000686609 Cu2+ + 0.0886878 L-Cysteine + 0.0253397 DATP + 0.0261638 DCTP + 0.0261638 DGTP + 0.0253397 DTTP + 0.000215957 Flavin adenine dinucleotide oxidized + 0.00650293 Fe2+ + 0.00756142 Fe3+ + 0.254849 L-Glutamine + 0.254849 L-Glutamate + 0.59329 Glycine + 0.208303 GTP + 47.0666 H2O + 0.0917461 L-Histidine + 0.281354 L-Isoleucine + 0.189029 Potassium + 0.436303 L-Leucine + 0.332324 L-Lysine + 0.148832 L-Methionine + 0.00840103 Magnesium + 0.000215957 5,10-Methylenetetrahydrofolate + 0.000669178 Mn2+ + 9.68419e-05 Menaquinol 8 + 0.00177318 Nicotinamide adenine dinucleotide + 0.000432883 Nicotinamide adenine dinucleotide phosphate + 0.179414 L-Phenylalanine + 0.214074 L-Proline + 0.000215957 Pyridoxal 5'-phosphate + 0.000215957 Riboflavin + 0.208977 L-Serine + 0.004201 Sulfate + 0.000215957 5,6,7,8-Tetrahydrofolate + 0.000215957 Thiamine diphosphate + 0.245675 L-Threonine + 0.0550478 L-Tryptophan + 0.133541 L-Tyrosine + 0.0968419 Undecaprenyl-diphospho-N-acetylmuramoyl-(N-acetylglucosamine)-L-ala-D-glu-meso-2,6-diaminopimeloyl-D-ala-D-ala + 0.139553 UTP + 0.409798 L-Valine + 0.000330231 Zinc => 52.2462 ADP + 52.2462 H+ + 52.242 Phosphate + 0.749462 Diphosphate